Organism: Photobacterium proteolyticum. Proteins placed by automatic annotation (unreviewed entries).

Sub-pathway: indole and pyruvate from L-tryptophan
Step 1 of 1: tryptophanase (EC 4.1.99.1). Genes: tnaA (BIT28_06280, A0A1Q9GEH1), tnaA (BIT28_25510, A0A1Q9GFQ9), tnaA (BIT28_19675, A0A1Q9GI22)
  L-tryptophan + H2O = indole + pyruvate + NH4(+) [RHEA:19553]

Pathway: L-tryptophan degradation via pyruvate pathway (amino-acid degradation) in Photobacterium proteolyticum.
